L-proline degradation into L-glutamate in Neoasaia chiangmaiensis

Class: Amino-acid degradation. Proteins placed by automatic annotation (unreviewed entries).

Sub-pathway: L-glutamate from L-proline
Step 2 of 2: L-glutamate gamma-semialdehyde dehydrogenase (EC 1.2.1.88); proline dehydrogenase (EC 1.5.5.2). Genes: putA (A0U93_11410, A0A1U9KRR5), putA (A0U93_13350, A0A1U9KSC4)
  L-glutamate 5-semialdehyde + NAD(+) + H2O = L-glutamate + NADH + 2 H(+) [RHEA:30235]
  L-proline + a quinone = (S)-1-pyrroline-5-carboxylate + a quinol + H(+) [RHEA:23784]
